Ligand: PLA2G10
Organism: Canis lupus familiaris

Receptors in cell-cell communication lists:
- PLA2R1: listed by ConnectomeDB2025; inferred from the human pair; PMID 10922494, 11019817